EMBL GEMs Ferrimonas marina DSM 16917: Anaplerotic Reactions
Organism: Ferrimonas marina DSM 16917
7 reactions and 10 genes.
The model file names no subsystems; reactions are grouped by the subsystem or pathway that their identifiers have in BiGG, VMH, KEGG or MetaCyc, so a group may be only a fragment of its pathway.

1. Isocitrate lyase, EC 4.1.3.1
   Isocitrate → Glyoxylate + Succinate  (cytosol)
   Genes: WP_067663028.1

2. Malate synthase, EC 2.3.3.9
   Acetyl-CoA + Glyoxylate + H2O → CoA + H+ + L-Malate  (cytosol)
   Genes: WP_067663031.1

3. Malic enzyme (NAD), EC 1.1.1.39
   L-Malate + NAD+ → CO2 + NADH + Pyruvate  (cytosol)
   Genes: WP_067658600.1 or WP_067662534.1

4. Inorganic diphosphatase, EC 3.6.1.1
   H2O + Diphosphate → H+ + 2 Phosphate  (cytosol)
   Genes: WP_067654918.1 or WP_067661225.1 or WP_067663111.1 or WP_067666047.1

5. Inorganic triphosphatase, EC 3.6.1.25
   H2O + Inorganic triphosphate → H+ + Phosphate + Diphosphate  (cytosol)
   Genes: WP_067663111.1 or WP_067666047.1

6. Phosphoenolpyruvate carboxylase, EC 4.1.1.31
   CO2 + H2O + Phosphoenolpyruvate → H+ + Oxaloacetate + Phosphate  (cytosol)
   Genes: WP_067665848.1

7. Phosphoenolpyruvate carboxykinase, EC 4.1.1.49
   ATP + Oxaloacetate → ADP + CO2 + Phosphoenolpyruvate  (cytosol)
   Genes: WP_067661514.1